Propanoate metabolism in Parabacteroides distasonis ERR2230165
Subsystem of AGORA2 Parabacteroides distasonis ERR2230165, a genome-scale metabolic model of Parabacteroides distasonis ERR2230165, version 2.01. It holds 6 reactions and 14 genes.
Reactions are grouped by the subsystem they have in other AGORA2 strains.

1. Acetoacetyl Coenzyme A:Acetate Coa-Transferase, EC 6.2.1.16
   Acetoacetate + ATP + CoA -> Acetoacetyl-CoA + AMP + Diphosphate  (cytoplasm)
   Genes: (ERR2230165.contigs.RAST.CDS.4435 or ERR2230165.contigs.RAST.CDS.1901 or ERR2230165.contigs.RAST.CDS.2817 or ERR2230165.contigs.RAST.CDS.4146 or ERR2230165.contigs.RAST.CDS.1881 or ERR2230165.contigs.RAST.CDS.752) and unknown gene

2. Methylmalonyl-CoA mutase, EC 5.4.99.2
   Succinyl-CoA <-> (R)-methylmalonyl-CoA(5-)  (cytoplasm)
   Genes: ERR2230165.contigs.RAST.CDS.4875 or ERR2230165.contigs.RAST.CDS.4876

3. methylmalonyl-CoA epimerase, EC 5.1.99.1
   (R)-methylmalonyl-CoA(5-) <-> (S)-methylmalonyl-CoA(5-)  (cytoplasm)
   Genes: ERR2230165.contigs.RAST.CDS.3548

4. 2-Oxobutanoate formate lyase, EC 2.3.1.54
   2-Oxobutanoate + CoA -> Formate + Propanoyl-CoA  (cytoplasm)
   Genes: ERR2230165.contigs.RAST.CDS.477 or ERR2230165.contigs.RAST.CDS.4365 or ERR2230165.contigs.RAST.CDS.3284

5. Phosphate acetyltransferase, EC 2.3.1.8
   phosphate + Propanoyl-CoA -> CoA + Propanoyl phosphate  (cytoplasm)
   Genes: ERR2230165.contigs.RAST.CDS.4474

6. Propionate kinase, EC 2.7.2.1
   ADP + Propanoyl phosphate <-> ATP + Propionate  (cytoplasm)
   Genes: ERR2230165.contigs.RAST.CDS.4475

Genes: ERR2230165.contigs.RAST.CDS.4435, ERR2230165.contigs.RAST.CDS.1901, ERR2230165.contigs.RAST.CDS.2817, ERR2230165.contigs.RAST.CDS.4146, ERR2230165.contigs.RAST.CDS.1881, ERR2230165.contigs.RAST.CDS.752, ERR2230165.contigs.RAST.CDS.3548, ERR2230165.contigs.RAST.CDS.4875, ERR2230165.contigs.RAST.CDS.4876, ERR2230165.contigs.RAST.CDS.477, ERR2230165.contigs.RAST.CDS.4365, ERR2230165.contigs.RAST.CDS.3284, ERR2230165.contigs.RAST.CDS.4475, ERR2230165.contigs.RAST.CDS.4474